Regulon: TRIUR3_32331 targets (part 1 of 4)
Species: Triticum urartu
Database: PlantRegMap
Method: promoter scan with the factor's binding motif, no further support

Genes with the motif in their promoter (7825):
TRIUR3_31422, TRIUR3_21695, TRIUR3_09351, TRIUR3_07729, TRIUR3_01017, TRIUR3_16390, TRIUR3_20817, TRIUR3_03609, TRIUR3_09150, TRIUR3_29430, TRIUR3_21968, TRIUR3_12948, TRIUR3_23583, TRIUR3_33171, TRIUR3_30754, TRIUR3_23954, TRIUR3_22046, TRIUR3_17364, TRIUR3_13250, TRIUR3_09145, TRIUR3_31842, TRIUR3_13799, TRIUR3_31286, TRIUR3_09270, TRIUR3_32521,
TRIUR3_18988, TRIUR3_24546, TRIUR3_11156, TRIUR3_21439, TRIUR3_05005, TRIUR3_25410, TRIUR3_01317, TRIUR3_17651, TRIUR3_26375, TRIUR3_01919, TRIUR3_13172, TRIUR3_16899, TRIUR3_10779, TRIUR3_17589, TRIUR3_20230, TRIUR3_08122, TRIUR3_22027, TRIUR3_16165, TRIUR3_24966, TRIUR3_06297, TRIUR3_34334, TRIUR3_05880, TRIUR3_08868, TRIUR3_07752, TRIUR3_28442,
TRIUR3_09272, TRIUR3_16900, TRIUR3_32498, TRIUR3_22842, TRIUR3_31407, TRIUR3_02210, TRIUR3_17918, TRIUR3_12248, TRIUR3_18855, TRIUR3_34237, TRIUR3_05152, TRIUR3_07491, TRIUR3_33478, TRIUR3_24425, TRIUR3_19949, TRIUR3_05917, TRIUR3_16744, TRIUR3_16630, TRIUR3_18434, TRIUR3_28168, TRIUR3_24493, TRIUR3_22497, TRIUR3_01551, TRIUR3_08165, TRIUR3_17977,
TRIUR3_05508, TRIUR3_12787, TRIUR3_24445, TRIUR3_25574, TRIUR3_34734, TRIUR3_27739, TRIUR3_05623, TRIUR3_08653, TRIUR3_01140, TRIUR3_30277, TRIUR3_12400, TRIUR3_27355, TRIUR3_30524, TRIUR3_04646, TRIUR3_25564, TRIUR3_11187, TRIUR3_10183, TRIUR3_24164, TRIUR3_25401, TRIUR3_32775, TRIUR3_26978, TRIUR3_30141, TRIUR3_09576, EPlTURG00000001490, TRIUR3_27852,
TRIUR3_27531, TRIUR3_11736, TRIUR3_34872, TRIUR3_23049, TRIUR3_28052, TRIUR3_06419, TRIUR3_07776, TRIUR3_29467, TRIUR3_04148, TRIUR3_01609, EPlTURG00000000409, TRIUR3_30412, TRIUR3_00884, TRIUR3_15932, TRIUR3_34114, TRIUR3_18572, TRIUR3_20178, TRIUR3_09431, TRIUR3_13346, TRIUR3_33212, TRIUR3_19047, TRIUR3_14216, TRIUR3_14727, TRIUR3_30079, TRIUR3_27310,
TRIUR3_27090, TRIUR3_14281, TRIUR3_32204, TRIUR3_21646, TRIUR3_17804, TRIUR3_04530, TRIUR3_20612, TRIUR3_27098, TRIUR3_26868, TRIUR3_06416, TRIUR3_11107, TRIUR3_15176, TRIUR3_18494, TRIUR3_18674, TRIUR3_19710, TRIUR3_06658, TRIUR3_33401, TRIUR3_07037, TRIUR3_09324, TRIUR3_09166, TRIUR3_18769, TRIUR3_19559, TRIUR3_32162, TRIUR3_20569, TRIUR3_29121,
TRIUR3_30020, TRIUR3_27144, TRIUR3_26350, TRIUR3_11782, TRIUR3_02747, TRIUR3_03758, TRIUR3_10244, TRIUR3_10626, TRIUR3_03532, TRIUR3_06420, TRIUR3_11047, TRIUR3_32032, TRIUR3_02659, TRIUR3_27018, TRIUR3_16983, TRIUR3_03664, TRIUR3_29546, TRIUR3_03262, TRIUR3_18281, TRIUR3_17921, TRIUR3_17289, TRIUR3_26916, TRIUR3_34196, TRIUR3_32672, TRIUR3_16997,
TRIUR3_17221, TRIUR3_17523, TRIUR3_30465, TRIUR3_14173, TRIUR3_15681, TRIUR3_22849, TRIUR3_16525, TRIUR3_26153, TRIUR3_20603, TRIUR3_04010, TRIUR3_18790, TRIUR3_08204, TRIUR3_09795, TRIUR3_17417, TRIUR3_05667, TRIUR3_00424, TRIUR3_07563, TRIUR3_28228, TRIUR3_06332, TRIUR3_31443, TRIUR3_07748, TRIUR3_02669, TRIUR3_05107, TRIUR3_32829, TRIUR3_28877,
TRIUR3_01303, TRIUR3_10909, TRIUR3_16195, TRIUR3_31201, TRIUR3_21650, TRIUR3_17349, TRIUR3_33174, TRIUR3_20546, TRIUR3_27035, TRIUR3_04151, TRIUR3_04185, TRIUR3_06764, TRIUR3_19088, TRIUR3_10045, TRIUR3_07528, TRIUR3_35249, TRIUR3_10921, TRIUR3_26092, TRIUR3_34064, TRIUR3_12897, TRIUR3_11308, TRIUR3_27763, TRIUR3_34813, TRIUR3_17056, TRIUR3_22727,
TRIUR3_08007, TRIUR3_03719, TRIUR3_27312, TRIUR3_22621, TRIUR3_25482, TRIUR3_19118, TRIUR3_07724, TRIUR3_19525, TRIUR3_34889, TRIUR3_11099, TRIUR3_12938, TRIUR3_08372, TRIUR3_10232, TRIUR3_07039, TRIUR3_25542, TRIUR3_17426, TRIUR3_09850, TRIUR3_02692, TRIUR3_05039, TRIUR3_23274, TRIUR3_09831, TRIUR3_32812, TRIUR3_12441, TRIUR3_24221, TRIUR3_18542,
TRIUR3_29723, TRIUR3_16962, TRIUR3_31336, TRIUR3_31221, TRIUR3_01036, TRIUR3_19503, TRIUR3_30849, TRIUR3_15325, TRIUR3_05980, TRIUR3_14466, TRIUR3_00236, TRIUR3_02889, TRIUR3_20815, TRIUR3_01670, TRIUR3_06694, TRIUR3_20902, TRIUR3_20405, TRIUR3_30565, TRIUR3_11474, TRIUR3_18175, TRIUR3_02974, TRIUR3_09744, TRIUR3_14404, TRIUR3_12456, TRIUR3_03732,
TRIUR3_25575, TRIUR3_28449, TRIUR3_16995, TRIUR3_28249, TRIUR3_07976, TRIUR3_15744, TRIUR3_29601, TRIUR3_04433, TRIUR3_16398, TRIUR3_19409, TRIUR3_33014, TRIUR3_25214, TRIUR3_18559, TRIUR3_16125, TRIUR3_34120, TRIUR3_02244, TRIUR3_01759, TRIUR3_29024, TRIUR3_22447, TRIUR3_15311, TRIUR3_10920, TRIUR3_05381, TRIUR3_16986, TRIUR3_26164, TRIUR3_18419,
TRIUR3_26450, TRIUR3_00440, TRIUR3_19608, TRIUR3_03584, TRIUR3_35005, TRIUR3_20145, TRIUR3_16511, TRIUR3_27276, EPlTURG00000000093, TRIUR3_26222, TRIUR3_24343, TRIUR3_11190, TRIUR3_07452, TRIUR3_12205, TRIUR3_23640, TRIUR3_24308, TRIUR3_02167, TRIUR3_20718, TRIUR3_26798, TRIUR3_13480, TRIUR3_31935, TRIUR3_31724, EPlTURG00000001932, TRIUR3_13929, TRIUR3_19246,
TRIUR3_16581, TRIUR3_32842, TRIUR3_15100, TRIUR3_25121, TRIUR3_22321, TRIUR3_08892, TRIUR3_28199, TRIUR3_19679, TRIUR3_07908, TRIUR3_25670, TRIUR3_24554, TRIUR3_28080, TRIUR3_33091, TRIUR3_26291, TRIUR3_26058, TRIUR3_10600, TRIUR3_31748, TRIUR3_24372, TRIUR3_09989, TRIUR3_19414, TRIUR3_32511, TRIUR3_31873, TRIUR3_02789, TRIUR3_24442, TRIUR3_31561,
TRIUR3_02229, TRIUR3_04323, TRIUR3_04095, TRIUR3_09968, TRIUR3_02456, TRIUR3_22988, TRIUR3_26574, TRIUR3_09537, TRIUR3_27362, TRIUR3_07132, TRIUR3_09476, TRIUR3_00472, TRIUR3_01578, TRIUR3_16199, TRIUR3_06241, TRIUR3_08077, EPlTURG00000000139, TRIUR3_22477, TRIUR3_34208, TRIUR3_23500, TRIUR3_33738, TRIUR3_24177, TRIUR3_20235, TRIUR3_13602, TRIUR3_17568,
TRIUR3_10049, TRIUR3_32205, TRIUR3_27726, TRIUR3_21363, TRIUR3_32390, TRIUR3_28237, TRIUR3_01242, TRIUR3_17639, TRIUR3_09546, TRIUR3_24675, TRIUR3_28410, TRIUR3_08648, TRIUR3_34887, TRIUR3_04457, TRIUR3_18092, TRIUR3_21647, TRIUR3_28756, TRIUR3_00430, TRIUR3_20596, TRIUR3_22970, TRIUR3_23149, TRIUR3_16788, TRIUR3_13587, TRIUR3_09098, TRIUR3_24318,
TRIUR3_15274, TRIUR3_11933, TRIUR3_22255, TRIUR3_18352, TRIUR3_22987, TRIUR3_32949, TRIUR3_26839, TRIUR3_17623, TRIUR3_18187, TRIUR3_21652, TRIUR3_32969, TRIUR3_21705, TRIUR3_10480, TRIUR3_34982, TRIUR3_09983, TRIUR3_35136, TRIUR3_31802, TRIUR3_28791, TRIUR3_05674, TRIUR3_32383, TRIUR3_15603, TRIUR3_30034, TRIUR3_05234, TRIUR3_00744, TRIUR3_00432,
TRIUR3_26442, TRIUR3_25884, TRIUR3_19622, TRIUR3_20237, TRIUR3_00758, TRIUR3_06958, TRIUR3_08092, TRIUR3_11623, TRIUR3_28342, TRIUR3_04038, TRIUR3_19712, TRIUR3_03162, TRIUR3_04875, TRIUR3_02436, TRIUR3_32224, TRIUR3_29699, TRIUR3_03071, TRIUR3_17540, TRIUR3_21424, TRIUR3_21370, TRIUR3_16843, TRIUR3_25882, TRIUR3_10473, TRIUR3_10972, TRIUR3_23181,
TRIUR3_23310, TRIUR3_00204, TRIUR3_22787, TRIUR3_19397, TRIUR3_03479, TRIUR3_20996, TRIUR3_01312, EPlTURG00000002491, TRIUR3_23521, TRIUR3_30177, TRIUR3_26684, TRIUR3_29177, TRIUR3_26456, TRIUR3_09783, TRIUR3_13376, TRIUR3_29420, TRIUR3_11245, TRIUR3_27722, TRIUR3_07918, TRIUR3_31916, TRIUR3_06441, TRIUR3_35380, TRIUR3_25714, TRIUR3_12559, TRIUR3_17212,
TRIUR3_34983, TRIUR3_11807, TRIUR3_19209, TRIUR3_30707, TRIUR3_20661, TRIUR3_30908, TRIUR3_31103, TRIUR3_25906, TRIUR3_09738, TRIUR3_32978, TRIUR3_30950, TRIUR3_06328, TRIUR3_01172, TRIUR3_19540, TRIUR3_34083, EPlTURG00000001203, TRIUR3_06896, TRIUR3_04817, TRIUR3_25636, TRIUR3_08594, TRIUR3_20277, TRIUR3_13591, TRIUR3_21657, TRIUR3_12990, TRIUR3_11109,
TRIUR3_14514, TRIUR3_02047, TRIUR3_23179, TRIUR3_09739, TRIUR3_11622, TRIUR3_15820, TRIUR3_21233, TRIUR3_13955, TRIUR3_14257, TRIUR3_26800, TRIUR3_19291, TRIUR3_23358, TRIUR3_13014, TRIUR3_13739, TRIUR3_16960, TRIUR3_24470, TRIUR3_19037, TRIUR3_29829, TRIUR3_04162, TRIUR3_34349, TRIUR3_12189, TRIUR3_16814, TRIUR3_15474, TRIUR3_04771, TRIUR3_30346,
TRIUR3_08667, TRIUR3_19406, TRIUR3_01351, TRIUR3_26966, TRIUR3_04682, TRIUR3_00951, TRIUR3_29064, TRIUR3_07386, TRIUR3_34131, TRIUR3_17392, TRIUR3_25276, TRIUR3_22413, TRIUR3_22287, TRIUR3_20589, TRIUR3_16607, TRIUR3_03677, TRIUR3_24686, TRIUR3_03143, TRIUR3_27586, TRIUR3_12379, TRIUR3_09491, TRIUR3_27824, TRIUR3_30835, TRIUR3_10226, TRIUR3_05499,
TRIUR3_18596, TRIUR3_33541, TRIUR3_13307, TRIUR3_09220, TRIUR3_07062, TRIUR3_23445, TRIUR3_05656, TRIUR3_34091, TRIUR3_08061, TRIUR3_07106, TRIUR3_01160, TRIUR3_16129, TRIUR3_06529, TRIUR3_22136, TRIUR3_23104, TRIUR3_10474, TRIUR3_24921, TRIUR3_24455, TRIUR3_16591, TRIUR3_19897, TRIUR3_09056, TRIUR3_20864, TRIUR3_15209, TRIUR3_08927, TRIUR3_04588,
TRIUR3_10375, TRIUR3_12627, TRIUR3_26321, TRIUR3_22905, TRIUR3_17190, TRIUR3_28986, TRIUR3_14724, TRIUR3_07754, TRIUR3_20140, TRIUR3_34724, TRIUR3_04752, TRIUR3_20417, TRIUR3_30000, TRIUR3_01139, TRIUR3_21210, TRIUR3_31599, TRIUR3_18208, TRIUR3_32335, TRIUR3_20688, TRIUR3_28794, TRIUR3_16743, TRIUR3_17888, TRIUR3_17285, TRIUR3_14948, TRIUR3_02418,
TRIUR3_30175, TRIUR3_11415, TRIUR3_15568, TRIUR3_05936, TRIUR3_25765, TRIUR3_01477, TRIUR3_00283, TRIUR3_14597, TRIUR3_12845, TRIUR3_32015, TRIUR3_02385, TRIUR3_07045, TRIUR3_19996, TRIUR3_08271, TRIUR3_13077, TRIUR3_08338, TRIUR3_13334, TRIUR3_23481, TRIUR3_20432, TRIUR3_15734, TRIUR3_01905, TRIUR3_22395, TRIUR3_33000, TRIUR3_04744, TRIUR3_28511,
TRIUR3_04962, TRIUR3_04552, TRIUR3_07449, TRIUR3_15317, TRIUR3_15232, TRIUR3_09760, TRIUR3_28963, TRIUR3_12851, TRIUR3_15881, TRIUR3_00399, TRIUR3_13959, TRIUR3_23685, TRIUR3_22197, TRIUR3_31034, TRIUR3_25020, TRIUR3_05625, TRIUR3_01119, TRIUR3_12454, TRIUR3_35059, TRIUR3_23283, TRIUR3_23844, TRIUR3_20712, TRIUR3_23836, TRIUR3_18510, TRIUR3_24753,
TRIUR3_03401, TRIUR3_14222, TRIUR3_23243, TRIUR3_30087, TRIUR3_25436, TRIUR3_11859, TRIUR3_10618, TRIUR3_04243, TRIUR3_31836, TRIUR3_07677, TRIUR3_10400, TRIUR3_25128, TRIUR3_03651, TRIUR3_19571, TRIUR3_05452, TRIUR3_17422, TRIUR3_09885, TRIUR3_21469, TRIUR3_12274, TRIUR3_12951, TRIUR3_13717, TRIUR3_32624, TRIUR3_17424, TRIUR3_10497, EPlTURG00000001256,
TRIUR3_31788, TRIUR3_26345, TRIUR3_08064, TRIUR3_29113, TRIUR3_14510, TRIUR3_07226, TRIUR3_02254, TRIUR3_21109, TRIUR3_33635, TRIUR3_33937, TRIUR3_29908, TRIUR3_20412, TRIUR3_15551, TRIUR3_12632, TRIUR3_28021, TRIUR3_27944, TRIUR3_03109, TRIUR3_29235, TRIUR3_31711, TRIUR3_11637, TRIUR3_34646, TRIUR3_35060, TRIUR3_11426, TRIUR3_15934, TRIUR3_28049,
TRIUR3_29051, TRIUR3_32400, TRIUR3_15078, TRIUR3_26958, TRIUR3_01748, TRIUR3_17956, TRIUR3_29398, TRIUR3_08460, TRIUR3_13080, TRIUR3_16698, TRIUR3_33340, TRIUR3_26863, TRIUR3_28466, TRIUR3_26142, TRIUR3_04138, TRIUR3_20458, TRIUR3_33857, TRIUR3_30878, TRIUR3_23731, TRIUR3_29709, TRIUR3_01243, TRIUR3_09155, TRIUR3_04302, TRIUR3_24290, TRIUR3_00736,
TRIUR3_27920, TRIUR3_19467, TRIUR3_01983, TRIUR3_05466, TRIUR3_02709, TRIUR3_26640, TRIUR3_31530, TRIUR3_23831, TRIUR3_25557, TRIUR3_19565, TRIUR3_12472, TRIUR3_18332, TRIUR3_20386, TRIUR3_35363, TRIUR3_25370, TRIUR3_00892, TRIUR3_14886, TRIUR3_02365, TRIUR3_22890, TRIUR3_03350, TRIUR3_34054, TRIUR3_05548, TRIUR3_10262, TRIUR3_33604, TRIUR3_15669,
TRIUR3_28425, TRIUR3_21023, TRIUR3_21287, TRIUR3_30449, TRIUR3_29984, TRIUR3_05341, TRIUR3_01485, TRIUR3_11025, TRIUR3_14588, TRIUR3_05617, TRIUR3_34364, TRIUR3_10159, TRIUR3_25360, TRIUR3_34234, TRIUR3_25680, TRIUR3_13943, TRIUR3_25416, TRIUR3_15569, TRIUR3_35231, TRIUR3_25848, TRIUR3_26509, TRIUR3_20418, TRIUR3_24142, TRIUR3_28872, TRIUR3_17784,
TRIUR3_13179, TRIUR3_02729, TRIUR3_08174, TRIUR3_17826, TRIUR3_04013, TRIUR3_35265, TRIUR3_11054, TRIUR3_19451, TRIUR3_33559, TRIUR3_23865, TRIUR3_18547, TRIUR3_09416, TRIUR3_26754, TRIUR3_26365, TRIUR3_29493, TRIUR3_12531, TRIUR3_24005, TRIUR3_27351, TRIUR3_18695, TRIUR3_13871, TRIUR3_12367, TRIUR3_09454, TRIUR3_18086, TRIUR3_12737, TRIUR3_08638,
TRIUR3_31229, TRIUR3_22974, TRIUR3_15388, TRIUR3_33190, TRIUR3_02416, TRIUR3_30352, TRIUR3_30542, TRIUR3_06083, TRIUR3_18200, TRIUR3_15582, TRIUR3_19638, TRIUR3_34946, TRIUR3_14277, TRIUR3_00210, TRIUR3_28804, TRIUR3_07676, TRIUR3_24728, TRIUR3_11013, TRIUR3_31406, TRIUR3_24580, TRIUR3_07274, TRIUR3_19018, TRIUR3_10892, TRIUR3_23690, TRIUR3_23105,
TRIUR3_12595, TRIUR3_01702, TRIUR3_29308, TRIUR3_20126, TRIUR3_33746, TRIUR3_19611, TRIUR3_23986, TRIUR3_25766, TRIUR3_01535, TRIUR3_26943, TRIUR3_06995, TRIUR3_23930, TRIUR3_12813, TRIUR3_05768, TRIUR3_31623, TRIUR3_02055, TRIUR3_15135, TRIUR3_15043, TRIUR3_10898, TRIUR3_20698, TRIUR3_01711, TRIUR3_12468, TRIUR3_26190, TRIUR3_22558, TRIUR3_17721,
TRIUR3_34049, TRIUR3_18714, EPlTURG00000001831, TRIUR3_20548, TRIUR3_15508, TRIUR3_28799, EPlTURG00000002481, TRIUR3_15164, TRIUR3_11994, TRIUR3_11512, TRIUR3_12447, TRIUR3_30516, TRIUR3_20517, TRIUR3_27188, TRIUR3_02002, TRIUR3_28769, TRIUR3_26004, TRIUR3_26589, TRIUR3_22072, TRIUR3_31867, TRIUR3_02687, TRIUR3_14239, TRIUR3_33115, TRIUR3_22956, TRIUR3_19887,
TRIUR3_09147, TRIUR3_35192, TRIUR3_16112, TRIUR3_27085, TRIUR3_10601, TRIUR3_22231, TRIUR3_13733, TRIUR3_14894, TRIUR3_02584, TRIUR3_04548, EPlTURG00000001368, TRIUR3_17714, TRIUR3_29198, TRIUR3_00911, TRIUR3_26686, TRIUR3_16584, TRIUR3_29079, TRIUR3_13258, TRIUR3_06685, TRIUR3_26760, TRIUR3_18752, TRIUR3_00201, TRIUR3_09253, TRIUR3_15035, TRIUR3_25497,
TRIUR3_03234, TRIUR3_30837, TRIUR3_04729, TRIUR3_19287, TRIUR3_15588, TRIUR3_26212, TRIUR3_29501, TRIUR3_04101, TRIUR3_22422, TRIUR3_12549, TRIUR3_07465, TRIUR3_04236, TRIUR3_33228, TRIUR3_24790, TRIUR3_17720, TRIUR3_14506, TRIUR3_01554, TRIUR3_31669, TRIUR3_11309, TRIUR3_08558, TRIUR3_25471, TRIUR3_13165, TRIUR3_19560, TRIUR3_07726, TRIUR3_32549,
TRIUR3_05335, TRIUR3_31880, TRIUR3_27131, TRIUR3_19200, TRIUR3_10644, TRIUR3_16742, TRIUR3_14386, TRIUR3_06841, TRIUR3_09873, TRIUR3_18157, TRIUR3_30285, TRIUR3_22483, TRIUR3_17047, TRIUR3_02879, TRIUR3_19511, TRIUR3_27030, TRIUR3_29265, TRIUR3_30250, TRIUR3_06856, TRIUR3_24646, TRIUR3_20165, TRIUR3_11234, TRIUR3_10587, TRIUR3_15353, TRIUR3_17216,
TRIUR3_15822, TRIUR3_30245, TRIUR3_31764, TRIUR3_15618, TRIUR3_19458, TRIUR3_05607, TRIUR3_13369, TRIUR3_22913, TRIUR3_06143, TRIUR3_07193, TRIUR3_13817, TRIUR3_34833, TRIUR3_21830, TRIUR3_13382, TRIUR3_01619, TRIUR3_06891, TRIUR3_27986, TRIUR3_28903, TRIUR3_07830, TRIUR3_18112, TRIUR3_04021, TRIUR3_22093, EPlTURG00000000988, TRIUR3_09572, TRIUR3_24874,
TRIUR3_23331, TRIUR3_01454, TRIUR3_21407, TRIUR3_30229, TRIUR3_27123, TRIUR3_17522, TRIUR3_29309, TRIUR3_27552, TRIUR3_16215, TRIUR3_14104, TRIUR3_06189, TRIUR3_13605, TRIUR3_34733, TRIUR3_28283, TRIUR3_01533, TRIUR3_23927, TRIUR3_06966, TRIUR3_16058, TRIUR3_20638, TRIUR3_31982, TRIUR3_22733, TRIUR3_33098, TRIUR3_06593, TRIUR3_21665, TRIUR3_07658,
TRIUR3_21382, TRIUR3_07643, EPlTURG00000000522, TRIUR3_21631, TRIUR3_24799, TRIUR3_13392, TRIUR3_34823, TRIUR3_08264, TRIUR3_11772, TRIUR3_19081, TRIUR3_26775, TRIUR3_24409, TRIUR3_12318, TRIUR3_12611, TRIUR3_06060, TRIUR3_35165, TRIUR3_19225, TRIUR3_33568, TRIUR3_16383, TRIUR3_20679, TRIUR3_30370, TRIUR3_22204, TRIUR3_07167, TRIUR3_04015, TRIUR3_13547,
TRIUR3_16600, TRIUR3_10140, TRIUR3_10218, TRIUR3_16515, TRIUR3_19718, TRIUR3_05050, TRIUR3_02381, TRIUR3_30884, TRIUR3_17057, TRIUR3_33403, TRIUR3_05731, TRIUR3_33094, TRIUR3_07907, TRIUR3_02787, TRIUR3_11973, TRIUR3_16071, TRIUR3_24516, TRIUR3_12669, TRIUR3_27336, TRIUR3_32552, TRIUR3_30521, TRIUR3_03448, TRIUR3_34391, TRIUR3_12104, TRIUR3_08595,
TRIUR3_12192, TRIUR3_30863, TRIUR3_26906, TRIUR3_15876, TRIUR3_27762, TRIUR3_10768, TRIUR3_08387, TRIUR3_08145, TRIUR3_07818, TRIUR3_08385, TRIUR3_26618, TRIUR3_14269, TRIUR3_18445, TRIUR3_06122, TRIUR3_14432, TRIUR3_14412, TRIUR3_04991, TRIUR3_35366, TRIUR3_04486, TRIUR3_23103, TRIUR3_22383, TRIUR3_14494, TRIUR3_21782, TRIUR3_03668, TRIUR3_29339,
TRIUR3_22938, TRIUR3_12927, TRIUR3_00247, TRIUR3_14512, TRIUR3_28879, EPlTURG00000000864, TRIUR3_03885, TRIUR3_01145, TRIUR3_26341, TRIUR3_10765, TRIUR3_01168, TRIUR3_32912, TRIUR3_35049, TRIUR3_06895, TRIUR3_09315, TRIUR3_30639, TRIUR3_07309, TRIUR3_26665, TRIUR3_08308, TRIUR3_01855, TRIUR3_15957, TRIUR3_05885, TRIUR3_29425, TRIUR3_29556, TRIUR3_27696,
TRIUR3_03653, TRIUR3_15326, TRIUR3_11325, TRIUR3_06025, TRIUR3_16472, EPlTURG00000002122, TRIUR3_28892, TRIUR3_24759, TRIUR3_13288, TRIUR3_15795, TRIUR3_31086, TRIUR3_13756, TRIUR3_29451, TRIUR3_22688, TRIUR3_06072, TRIUR3_21170, TRIUR3_06976, TRIUR3_21159, TRIUR3_02290, TRIUR3_21061, TRIUR3_06879, TRIUR3_07503, TRIUR3_07059, TRIUR3_20610, TRIUR3_32323,
TRIUR3_11387, TRIUR3_15166, TRIUR3_16897, TRIUR3_20486, TRIUR3_22251, TRIUR3_05523, TRIUR3_27847, TRIUR3_18608, TRIUR3_19360, TRIUR3_10773, TRIUR3_15839, TRIUR3_16218, TRIUR3_18709, TRIUR3_22838, TRIUR3_04500, TRIUR3_19771, TRIUR3_22338, TRIUR3_17499, TRIUR3_20409, TRIUR3_11800, TRIUR3_34546, TRIUR3_19364, TRIUR3_25306, TRIUR3_16706, TRIUR3_17762,
TRIUR3_34169, TRIUR3_27354, TRIUR3_05000, TRIUR3_13055, TRIUR3_20844, TRIUR3_04254, TRIUR3_15500, TRIUR3_18604, TRIUR3_26011, TRIUR3_29773, TRIUR3_02088, TRIUR3_15692, TRIUR3_10509, TRIUR3_18305, TRIUR3_24474, TRIUR3_19764, TRIUR3_10613, TRIUR3_01963, TRIUR3_19548, TRIUR3_09800, TRIUR3_01520, TRIUR3_32043, TRIUR3_12869, TRIUR3_24611, TRIUR3_12394,
TRIUR3_29950, TRIUR3_23960, TRIUR3_06739, TRIUR3_11041, TRIUR3_10790, TRIUR3_15315, TRIUR3_12327, TRIUR3_16300, TRIUR3_19069, TRIUR3_09756, TRIUR3_06634, TRIUR3_08987, TRIUR3_13689, TRIUR3_20803, TRIUR3_07483, TRIUR3_05352, TRIUR3_23837, TRIUR3_17410, TRIUR3_31426, TRIUR3_11281, TRIUR3_11522, TRIUR3_16674, TRIUR3_25005, TRIUR3_09713, TRIUR3_14818,
TRIUR3_31997, TRIUR3_13193, TRIUR3_09492, TRIUR3_08861, EPlTURG00000001852, TRIUR3_19705, TRIUR3_17198, TRIUR3_06108, TRIUR3_20296, TRIUR3_04150, TRIUR3_10276, TRIUR3_07342, TRIUR3_16736, TRIUR3_32351, TRIUR3_14534, TRIUR3_13236, TRIUR3_25857, TRIUR3_25425, TRIUR3_32575, TRIUR3_20911, TRIUR3_31772, TRIUR3_16645, TRIUR3_14587, TRIUR3_10107, TRIUR3_11130,
TRIUR3_06009, TRIUR3_21937, TRIUR3_13893, TRIUR3_27690, TRIUR3_14381, TRIUR3_13840, TRIUR3_18818, TRIUR3_21204, TRIUR3_00671, TRIUR3_31565, TRIUR3_21196, TRIUR3_30181, TRIUR3_15105, TRIUR3_32474, TRIUR3_07496, TRIUR3_04346, TRIUR3_27417, TRIUR3_25572, TRIUR3_21076, TRIUR3_26483, TRIUR3_03309, TRIUR3_19140, TRIUR3_16775, TRIUR3_20371, TRIUR3_29547,
TRIUR3_13528, TRIUR3_28543, TRIUR3_26730, TRIUR3_04856, TRIUR3_21586, EPlTURG00000000587, TRIUR3_12584, TRIUR3_14794, TRIUR3_31975, TRIUR3_11871, TRIUR3_30503, TRIUR3_35346, TRIUR3_20498, TRIUR3_06091, TRIUR3_32597, TRIUR3_19986, TRIUR3_20541, TRIUR3_08552, TRIUR3_29768, TRIUR3_15412, TRIUR3_06364, TRIUR3_02134, TRIUR3_25071, TRIUR3_15946, TRIUR3_18892,
TRIUR3_00778, TRIUR3_20777, TRIUR3_22875, TRIUR3_25356, TRIUR3_17551, TRIUR3_13642, TRIUR3_19888, TRIUR3_00812, TRIUR3_12616, TRIUR3_34141, TRIUR3_18679, TRIUR3_15114, TRIUR3_10861, TRIUR3_17193, TRIUR3_04954, TRIUR3_21961, TRIUR3_14576, TRIUR3_02951, TRIUR3_01070, TRIUR3_12194, TRIUR3_07972, TRIUR3_12334, TRIUR3_30090, TRIUR3_22185, TRIUR3_34764,
TRIUR3_07036, TRIUR3_15406, TRIUR3_01701, TRIUR3_08763, TRIUR3_29568, TRIUR3_07384, TRIUR3_16951, TRIUR3_21803, TRIUR3_29625, TRIUR3_25891, TRIUR3_20731, TRIUR3_34579, TRIUR3_25810, TRIUR3_23215, TRIUR3_23758, TRIUR3_26797, TRIUR3_24657, TRIUR3_00954, TRIUR3_32201, TRIUR3_21926, TRIUR3_30112, TRIUR3_33788, TRIUR3_16000, TRIUR3_15030, TRIUR3_29560,
TRIUR3_19039, TRIUR3_14523, TRIUR3_11517, TRIUR3_33016, TRIUR3_25239, TRIUR3_24656, TRIUR3_35275, TRIUR3_06382, TRIUR3_17492, TRIUR3_11833, TRIUR3_23598, TRIUR3_21021, TRIUR3_26012, TRIUR3_33830, TRIUR3_18267, TRIUR3_04261, TRIUR3_06488, TRIUR3_33243, TRIUR3_33437, TRIUR3_33450, TRIUR3_09880, TRIUR3_02553, TRIUR3_24497, TRIUR3_35460, TRIUR3_12231,
TRIUR3_30733, TRIUR3_03826, TRIUR3_31295, TRIUR3_06282, TRIUR3_06898, TRIUR3_30958, TRIUR3_19975, TRIUR3_09450, TRIUR3_17955, TRIUR3_19797, EPlTURG00000001279, TRIUR3_17377, TRIUR3_25117, TRIUR3_27618, TRIUR3_24022, TRIUR3_34920, TRIUR3_28530, TRIUR3_13621, TRIUR3_03897, TRIUR3_07645, TRIUR3_30071, TRIUR3_17876, TRIUR3_31315, TRIUR3_35462, TRIUR3_14806,
TRIUR3_25113, TRIUR3_28299, TRIUR3_06305, TRIUR3_18403, TRIUR3_03398, TRIUR3_15217, TRIUR3_00839, TRIUR3_28460, TRIUR3_00972, TRIUR3_08025, TRIUR3_15686, TRIUR3_30421, TRIUR3_07594, TRIUR3_09345, TRIUR3_11282, TRIUR3_15652, TRIUR3_30478, TRIUR3_10973, TRIUR3_24538, TRIUR3_30801, TRIUR3_28996, TRIUR3_11581, TRIUR3_29881, TRIUR3_03093, TRIUR3_14266,
TRIUR3_24322, TRIUR3_06733, TRIUR3_34308, TRIUR3_35045, TRIUR3_08263, TRIUR3_26561, TRIUR3_26237, TRIUR3_08592, TRIUR3_20550, TRIUR3_17731, TRIUR3_09997, TRIUR3_34016, TRIUR3_15430, TRIUR3_28202, TRIUR3_35254, EPlTURG00000000707, TRIUR3_09567, TRIUR3_16665, TRIUR3_05014, TRIUR3_31948, TRIUR3_29477, TRIUR3_33076, TRIUR3_21998, TRIUR3_01586, TRIUR3_06175,
TRIUR3_05568, TRIUR3_00410, TRIUR3_31847, TRIUR3_25768, TRIUR3_29293, TRIUR3_32401, TRIUR3_31740, TRIUR3_35078, TRIUR3_02710, TRIUR3_14460, TRIUR3_13092, TRIUR3_08453, TRIUR3_05821, TRIUR3_12557, TRIUR3_13459, TRIUR3_17728, EPlTURG00000002631, TRIUR3_18410, TRIUR3_31357, TRIUR3_31014, TRIUR3_07315, TRIUR3_27741, TRIUR3_06247, TRIUR3_18560, TRIUR3_22607,
TRIUR3_07552, TRIUR3_01487, TRIUR3_12247, TRIUR3_20228, TRIUR3_11850, TRIUR3_23602, TRIUR3_07909, TRIUR3_11443, TRIUR3_11564, TRIUR3_31875, TRIUR3_18256, TRIUR3_34868, TRIUR3_34493, TRIUR3_11714, TRIUR3_09803, TRIUR3_07175, TRIUR3_24693, TRIUR3_12036, TRIUR3_25762, TRIUR3_11046, TRIUR3_12460, TRIUR3_32533, TRIUR3_26114, TRIUR3_26076, TRIUR3_05227,
TRIUR3_02155, TRIUR3_11038, TRIUR3_24606, TRIUR3_07691, TRIUR3_04895, TRIUR3_11404, TRIUR3_15022, TRIUR3_10658, TRIUR3_31417, TRIUR3_27133, TRIUR3_11106, TRIUR3_34338, TRIUR3_16426, TRIUR3_11337, TRIUR3_20079, TRIUR3_29506, TRIUR3_34428, TRIUR3_16256, TRIUR3_02591, TRIUR3_03686, TRIUR3_01584, TRIUR3_03331, TRIUR3_03770, TRIUR3_29646, TRIUR3_22096,
TRIUR3_30109, TRIUR3_20690, TRIUR3_23817, TRIUR3_04280, TRIUR3_35012, TRIUR3_31026, TRIUR3_10452, TRIUR3_31078, TRIUR3_27653, TRIUR3_12269, TRIUR3_18030, TRIUR3_07737, TRIUR3_25625, TRIUR3_05393, TRIUR3_02812, TRIUR3_34750, TRIUR3_30790, TRIUR3_35177, TRIUR3_04158, TRIUR3_07607, TRIUR3_30514, TRIUR3_04410, TRIUR3_24040, TRIUR3_28814, TRIUR3_33022,
TRIUR3_00872, TRIUR3_06270, TRIUR3_12052, TRIUR3_22795, TRIUR3_28863, TRIUR3_23400, TRIUR3_01595, TRIUR3_03943, TRIUR3_08434, TRIUR3_17954, TRIUR3_01371, TRIUR3_29748, TRIUR3_33375, TRIUR3_07484, TRIUR3_19251, TRIUR3_33905, TRIUR3_00770, TRIUR3_01383, TRIUR3_30861, TRIUR3_10564, TRIUR3_33092, TRIUR3_20424, TRIUR3_10282, TRIUR3_27291, TRIUR3_11893,
TRIUR3_05687, TRIUR3_04982, TRIUR3_08869, TRIUR3_34186, TRIUR3_22535, TRIUR3_20795, TRIUR3_04917, TRIUR3_05812, TRIUR3_04956, TRIUR3_33727, TRIUR3_03200, TRIUR3_30046, TRIUR3_11918, TRIUR3_12870, TRIUR3_01090, TRIUR3_09972, TRIUR3_02292, TRIUR3_24326, TRIUR3_26330, TRIUR3_07007, TRIUR3_33007, TRIUR3_13750, TRIUR3_01346, TRIUR3_17747, TRIUR3_23584,
TRIUR3_05930, TRIUR3_22636, TRIUR3_03278, TRIUR3_28630, TRIUR3_11204, TRIUR3_05036, TRIUR3_06473, TRIUR3_18517, TRIUR3_02510, TRIUR3_22579, TRIUR3_18320, TRIUR3_32296, TRIUR3_34074, TRIUR3_32662, TRIUR3_04348, TRIUR3_21168, TRIUR3_13121, TRIUR3_33089, TRIUR3_03984, TRIUR3_18028, TRIUR3_06802, TRIUR3_34794, TRIUR3_18595, TRIUR3_08950, TRIUR3_21527,
TRIUR3_23389, TRIUR3_05186, TRIUR3_24457, TRIUR3_25386, TRIUR3_22339, TRIUR3_31298, TRIUR3_24536, TRIUR3_32197, TRIUR3_33291, TRIUR3_03169, TRIUR3_13518, EPlTURG00000000204, TRIUR3_03750, TRIUR3_10001, TRIUR3_06408, EPlTURG00000002048, TRIUR3_35082, TRIUR3_12830, TRIUR3_22953, EPlTURG00000002463, TRIUR3_08291, TRIUR3_30140, TRIUR3_35201, TRIUR3_15453, TRIUR3_12955,
TRIUR3_32667, TRIUR3_11509, TRIUR3_33782, TRIUR3_19682, TRIUR3_03631, TRIUR3_11389, TRIUR3_25926, TRIUR3_32892, TRIUR3_26885, TRIUR3_22156, TRIUR3_13815, TRIUR3_06407, TRIUR3_22356, TRIUR3_07913, TRIUR3_24003, TRIUR3_01978, TRIUR3_27701, TRIUR3_07022, TRIUR3_15756, TRIUR3_07151, TRIUR3_19707, TRIUR3_24223, TRIUR3_29728, TRIUR3_27300, TRIUR3_33339,
TRIUR3_04934, TRIUR3_19693, TRIUR3_30762, TRIUR3_23911, TRIUR3_04628, TRIUR3_01270, TRIUR3_04281, TRIUR3_27247, TRIUR3_18576, TRIUR3_08546, TRIUR3_10965, TRIUR3_10147, TRIUR3_29641, TRIUR3_11735, TRIUR3_31843, TRIUR3_34363, TRIUR3_18981, TRIUR3_33431, TRIUR3_19341, TRIUR3_09564, TRIUR3_31653, TRIUR3_16122, TRIUR3_12073, TRIUR3_32076, TRIUR3_06139,
TRIUR3_32868, TRIUR3_05226, TRIUR3_31781, TRIUR3_23701, TRIUR3_23606, TRIUR3_33535, TRIUR3_26253, TRIUR3_29110, TRIUR3_01881, TRIUR3_22288, TRIUR3_02745, TRIUR3_05752, TRIUR3_06644, TRIUR3_28091, TRIUR3_25326, EPlTURG00000002437, TRIUR3_21581, TRIUR3_04984, TRIUR3_15632, TRIUR3_13952, TRIUR3_27662, TRIUR3_09749, TRIUR3_29722, TRIUR3_18143, TRIUR3_16161,
TRIUR3_11384, TRIUR3_22436, TRIUR3_12736, TRIUR3_24463, TRIUR3_06877, TRIUR3_23182, TRIUR3_24357, TRIUR3_16170, TRIUR3_28145, TRIUR3_04053, TRIUR3_13361, TRIUR3_12680, TRIUR3_23729, TRIUR3_31416, TRIUR3_13210, TRIUR3_26793, TRIUR3_24491, TRIUR3_11917, TRIUR3_07823, TRIUR3_19235, TRIUR3_27054, TRIUR3_10058, TRIUR3_28053, TRIUR3_05813, TRIUR3_35301,
TRIUR3_23516, TRIUR3_15713, TRIUR3_13771, TRIUR3_26623, TRIUR3_28811, TRIUR3_27679, TRIUR3_33181, TRIUR3_30322, TRIUR3_14374, TRIUR3_32432, TRIUR3_28338, TRIUR3_28827, TRIUR3_14262, TRIUR3_07506, TRIUR3_28318, TRIUR3_04288, TRIUR3_33124, TRIUR3_02118, TRIUR3_17132, TRIUR3_04517, TRIUR3_19310, TRIUR3_25110, TRIUR3_34053, TRIUR3_17340, TRIUR3_05451,
TRIUR3_03822, TRIUR3_31484, TRIUR3_10394, TRIUR3_11575, TRIUR3_19167, TRIUR3_02234, TRIUR3_18780, TRIUR3_27432, TRIUR3_24797, TRIUR3_30573, TRIUR3_20113, TRIUR3_25347, TRIUR3_08326, TRIUR3_28909, TRIUR3_34856, TRIUR3_24402, TRIUR3_02491, TRIUR3_05669, TRIUR3_23129, TRIUR3_24111, TRIUR3_22376, TRIUR3_07488, TRIUR3_27158, TRIUR3_13370, TRIUR3_10817,
TRIUR3_07508, TRIUR3_29209, TRIUR3_22725, TRIUR3_31750, TRIUR3_05306, TRIUR3_21309, TRIUR3_32075, TRIUR3_22128, TRIUR3_12005, TRIUR3_05943, TRIUR3_20112, TRIUR3_07183, TRIUR3_33662, TRIUR3_10354, TRIUR3_22159, TRIUR3_25614, TRIUR3_29254, TRIUR3_21367, TRIUR3_02336, TRIUR3_33209, TRIUR3_07891, TRIUR3_35409, TRIUR3_06273, TRIUR3_15449, TRIUR3_16677,
TRIUR3_26560, TRIUR3_02521, TRIUR3_03260, TRIUR3_14835, TRIUR3_02675, TRIUR3_15994, TRIUR3_29185, TRIUR3_04677, TRIUR3_24670, TRIUR3_16453, TRIUR3_18598, TRIUR3_19201, TRIUR3_34911, TRIUR3_30657, TRIUR3_29445, TRIUR3_26257, TRIUR3_19768, TRIUR3_29621, TRIUR3_28451, TRIUR3_29606, TRIUR3_06888, TRIUR3_22797, TRIUR3_30623, TRIUR3_17520, TRIUR3_26196,
TRIUR3_24391, TRIUR3_00697, TRIUR3_26228, TRIUR3_21135, TRIUR3_32494, TRIUR3_11625, TRIUR3_09939, TRIUR3_10651, TRIUR3_13884, TRIUR3_21422, TRIUR3_08605, TRIUR3_19614, TRIUR3_11500, TRIUR3_02227, TRIUR3_29441, TRIUR3_30158, TRIUR3_33307, TRIUR3_16323, TRIUR3_35109, TRIUR3_04832, TRIUR3_17797, TRIUR3_22832, TRIUR3_26180, TRIUR3_08677, TRIUR3_03821,
TRIUR3_11135, TRIUR3_17967, TRIUR3_32782, TRIUR3_24377, TRIUR3_32845, TRIUR3_11694, TRIUR3_02383, TRIUR3_17279, TRIUR3_09185, TRIUR3_22230, TRIUR3_01235, TRIUR3_00621, TRIUR3_05720, TRIUR3_00978, TRIUR3_35289, TRIUR3_09708, TRIUR3_32123, TRIUR3_29413, TRIUR3_01484, TRIUR3_30336, TRIUR3_19709, TRIUR3_33505, TRIUR3_31633, TRIUR3_19190, TRIUR3_05746,
TRIUR3_32950, TRIUR3_10567, TRIUR3_19024, TRIUR3_23335, TRIUR3_16226, TRIUR3_20427, TRIUR3_03070, TRIUR3_30076, TRIUR3_14310, TRIUR3_00233, TRIUR3_24240, TRIUR3_04776, TRIUR3_21041, TRIUR3_04698, TRIUR3_09860, TRIUR3_27329, TRIUR3_23573, TRIUR3_06754, TRIUR3_26789, TRIUR3_03564, TRIUR3_24168, TRIUR3_22434, TRIUR3_23855, TRIUR3_11795, TRIUR3_23937,
TRIUR3_05228, TRIUR3_09509, TRIUR3_21029, TRIUR3_30022, TRIUR3_05389, TRIUR3_29561, TRIUR3_10935, TRIUR3_22430, TRIUR3_17733, TRIUR3_16758, TRIUR3_22166, TRIUR3_16792, TRIUR3_00698, TRIUR3_16732, TRIUR3_26351, TRIUR3_09512, TRIUR3_05847, TRIUR3_25419, TRIUR3_33037, TRIUR3_06592, TRIUR3_15290, TRIUR3_29753, TRIUR3_10130, TRIUR3_01757, TRIUR3_11348,
TRIUR3_17294, TRIUR3_06530, TRIUR3_24582, TRIUR3_07837, TRIUR3_30405, TRIUR3_18909, TRIUR3_07533, TRIUR3_30049, TRIUR3_05630, TRIUR3_19713, TRIUR3_13141, TRIUR3_32544, TRIUR3_17896, TRIUR3_20930, TRIUR3_00773, TRIUR3_06136, TRIUR3_20648, TRIUR3_08488, TRIUR3_31475, TRIUR3_12581, TRIUR3_28467, TRIUR3_14245, TRIUR3_09254, TRIUR3_26376, TRIUR3_04046,
TRIUR3_32875, TRIUR3_25366, TRIUR3_14013, TRIUR3_33414, TRIUR3_17339, TRIUR3_23311, TRIUR3_09533, TRIUR3_06376, TRIUR3_11511, TRIUR3_16039, TRIUR3_07127, TRIUR3_07185, TRIUR3_14970, TRIUR3_31989, TRIUR3_32016, TRIUR3_06367, TRIUR3_24404, TRIUR3_09615, TRIUR3_16149, TRIUR3_20872, TRIUR3_08192, TRIUR3_20741, TRIUR3_23889, TRIUR3_34830, TRIUR3_04389
